# Homologous recombination - Setaria italica (foxtail millet)
KEGG pathway sita03440
Organism: Setaria italica (foxtail millet) (Eukaryotes > Plants > Monocots > Grass family)
The steps and any description are KEGG's general ones. This genome's genes are matched to them by orthology.
Class: Genetic Information Processing > Replication and repair

## Interactions and regulation (reference wiring, genes placed by orthology)
* 101763296 [RAD50] binds 101776820 [MRE11]/101758017 [MRE11].
* 101763296 [RAD50] is linked to 101763098 [NBN] (relation type not given).
* 101753350 [BRIP1] binds 101778601 [TOPBP1]/101775152 [TOPBP1]/101767409 [TOPBP1].
* 101785241 [BABAM] binds 101758790 [BRE] and 101759035 [BRCC3].
* 101775022 [BRCA2] binds 101753815 [SHFM1].

## Genes
* 101782984: single-stranded DNA-binding protein, mitochondrial [K03111]
* 101781240: DNA repair protein recA homolog 3, mitochondrial [K03553]
* 101764146: uncharacterized protein LOC101764146 isoform X1 [K03553]
* 101759179: DNA repair protein recA homolog 1, chloroplastic [K03553]
* 101784259: DNA polymerase I A, chloroplastic [K02335; EC 2.7.7.7]
* 101760461: DNA polymerase I A, chloroplastic [K02335; EC 2.7.7.7]
* 101769520: ATP-dependent DNA helicase homolog RECG, chloroplastic [K03655; EC 5.6.2.4]
* 101763296: DNA repair protein RAD50 [K10866; EC 3.6.-.-]
* 101776820: double-strand break repair protein MRE11 isoform X1 [K10865]
* 101758017: double-strand break repair protein MRE11 [K10865]
* 101763098: nijmegen breakage syndrome 1 protein [K10867]
* 101786621: serine/threonine-protein kinase ATM isoform X1 [K04728; EC 2.7.11.1]
* 101767419: protein BREAST CANCER SUSCEPTIBILITY 1 homolog isoform X2 [K10683]
* 101773588: BRCA1-associated RING domain protein 1 [K10683]
* 101758628: BRCA1-associated RING domain protein 1 isoform X1 [K10683]
* 101753350: Fanconi anemia group J protein homolog isoform X1 [K15362; EC 5.6.2.3]
* 101778601: BRCT domain-containing protein At4g02110 [K10728]
* 101775152: BRCT domain-containing protein At4g02110 isoform X2 [K10728]
* 101767409: LOW QUALITY PROTEIN: DNA topoisomerase 2-binding protein 1 [K10728]
* 101785241: uncharacterized protein LOC101785241 [K20776]
* 101758790: BRISC and BRCA1-A complex member 2 [K12173]
* 101759035: lys-63-specific deubiquitinase BRCC36 [K11864; EC 3.4.19.-]
* 101775022: protein BREAST CANCER SUSCEPTIBILITY 2 homolog B isoform X1 [K08775]
* 101753815: protein DELETION OF SUV3 SUPPRESSOR 1(I) [K10881]
* 101773875: replication protein A 70 kDa DNA-binding subunit C [K07466]
* 101769391: replication protein A 70 kDa DNA-binding subunit A [K07466]
* 101774060: replication protein A 70 kDa DNA-binding subunit B [K07466]
* 101786380: replication protein A 32 kDa subunit A [K10739]
* 101766440: replication protein A 32 kDa subunit A isoform X2 [K10739]
* 101763151: LOW QUALITY PROTEIN: replication protein A 32 kDa subunit B-like [K10739]
* 101762458: LOW QUALITY PROTEIN: replication protein A 32 kDa subunit C-like [K10739]
* 101767472: replication protein A 14 kDa subunit [K10740]
* 101783898: replication protein A 14 kDa subunit [K10740]
* 101763885: DNA repair protein RAD51 homolog A [K04482]
* 101779708: DNA repair protein RAD51 homolog B [K04482]
* 101768890: DNA repair protein RAD51 homolog 2 isoform X1 [K10869]
* 101769232: DNA repair protein RAD51 homolog 3 [K10870]
* 101755153: DNA repair protein RAD51 homolog 4 [K10871]
* 101765706: DNA repair protein XRCC2 homolog isoform X1 [K10879]
* 101757213: DNA repair protein XRCC3 homolog [K10880]
* 101782569: protein CHROMATIN REMODELING 35 [K10875; EC 5.6.2.-]
* 101781575: SNF2 domain-containing protein CLASSY 4 [K10875; EC 5.6.2.-]
* 101772195: DNA repair and recombination protein RAD54 [K10875; EC 5.6.2.-]
* 101783851: SNF2 domain-containing protein CLASSY 2 [K10875; EC 5.6.2.-]
* 101779590: protein CHROMATIN REMODELING 35 [K10875; EC 5.6.2.-]
* 101761631: LOW QUALITY PROTEIN: SNF2 domain-containing protein CLASSY 1-like [K10875; EC 5.6.2.-]
* 101765223: DNA polymerase delta catalytic subunit [K02327; EC 2.7.7.7]
* 101758255: DNA polymerase delta small subunit [K02328]
* 101752597: protein IWS1 homolog A [K03504]
* 101773431: DNA polymerase delta subunit 4 isoform X2 [K03505]
* 101781643: DNA polymerase delta subunit 4 [K03505]
* 101780443: ATP-dependent DNA helicase Q-like 3 isoform X1 [K10901; EC 5.6.2.4]
* 101759362: ATP-dependent DNA helicase Q-like 4A [K10901; EC 5.6.2.4]
* 101759257: DNA topoisomerase 3-beta isoform X1 [K03165; EC 5.6.2.1]
* 101752849: DNA topoisomerase 3-alpha [K03165; EC 5.6.2.1]
* 101755856: crossover junction endonuclease MUS81 [K08991; EC 3.1.22.-]
* 101765716: crossover junction endonuclease MUS81 isoform X2 [K08991; EC 3.1.22.-]
* 101770783: crossover junction endonuclease EME1 [K10882; EC 3.1.22.-]
